# Ribosome - Tetrapisispora phaffii
KEGG pathway tpf03010
Organism: Tetrapisispora phaffii (Eukaryotes > Fungi > Ascomycetes > Saccharomycetes)
The steps and any description are KEGG's general ones. This genome's genes are matched to them by orthology.
Class: Genetic Information Processing > Translation

[Genes]
  TPHA_RDN18-1: 18S ribosomal RNA [K01979]
  TPHA_RDN25-1: 25S ribosomal RNA [K01982]
  TPHA_RDN5-1: 5S ribosomal RNA [K01981]
  TPHA_RDN5-2: 5S ribosomal RNA [K01981]
  TPHA_RDN58-1: 5.8S ribosomal RNA [K01986]
  TPHA0A04940 (TPHA_0A04940): 40S ribosomal protein S0 [K02998]
  TPHA0H00980 (TPHA_0H00980): 40S ribosomal protein S0 [K02998]
  TPHA0B02610 (TPHA_0B02610): 40S ribosomal protein S2 [K02981]
  TPHA0O01590 (TPHA_0O01590): 40S ribosomal protein S3 [K02985]
  TPHA0B00490 (TPHA_0B00490): 40S ribosomal protein S1 [K02984]
  TPHA0B00260 (TPHA_0B00260): 40S ribosomal protein S4 [K02987]
  TPHA0C00170 (TPHA_0C00170): 40S ribosomal protein S4 [K02987]
  TPHA0G00400 (TPHA_0G00400): 40S ribosomal protein S5 [K02989]
  TPHA0I03060 (TPHA_0I03060): 40S ribosomal protein S5 [K02989]
  TPHA0A01330 (TPHA_0A01330): 40S ribosomal protein S6 [K02991]
  TPHA0I01780 (TPHA_0I01780): 40S ribosomal protein S6 [K02991]
  TPHA0F01620 (TPHA_0F01620): 40S ribosomal protein S7 [K02993]
  TPHA0E00850 (TPHA_0E00850): 40S ribosomal protein S8 [K02995]
  TPHA0I01840 (TPHA_0I01840): 40S ribosomal protein S9 [K02997]
  TPHA0L01780 (TPHA_0L01780): 40S ribosomal protein S9 [K02997]
  TPHA0G01280 (TPHA_0G01280): 40S ribosomal protein S10 [K02947]
  TPHA0J01560 (TPHA_0J01560): 40S ribosomal protein S10 [K02947]
  TPHA0M00940 (TPHA_0M00940): 40S ribosomal protein S11 [K02949]
  TPHA0H03050 (TPHA_0H03050): 40S ribosomal protein S12 [K02951]
  TPHA0C02820 (TPHA_0C02820): 40S ribosomal protein S13 [K02953]
  TPHA0A02600 (TPHA_0A02600): 40S ribosomal protein S14 [K02955]
  TPHA0E03490 (TPHA_0E03490): 40S ribosomal protein S14 [K02955]
  TPHA0H02590 (TPHA_0H02590): 40S ribosomal protein S15 [K02958]
  TPHA0A02610 (TPHA_0A02610): 40S ribosomal protein S22 [K02957]
  TPHA0F01140 (TPHA_0F01140): 40S ribosomal protein S22 [K02957]
  TPHA0G02060 (TPHA_0G02060): 40S ribosomal protein S16 [K02960]
  TPHA0D02600 (TPHA_0D02600): 40S ribosomal protein S17 [K02962]
  TPHA0K00400 (TPHA_0K00400): 40S ribosomal protein S17 [K02962]
  TPHA0D02620 (TPHA_0D02620): 40S ribosomal protein S18 [K02964]
  TPHA0K00370 (TPHA_0K00370): 40S ribosomal protein S18 [K02964]
  TPHA0A00470 (TPHA_0A00470): 40S ribosomal protein S19 [K02966]
  TPHA0P01300 (TPHA_0P01300): 40S ribosomal protein S19 [K02966]
  TPHA0G03600 (TPHA_0G03600): 40S ribosomal protein S20 [K02969]
  TPHA0B03050 (TPHA_0B03050): 40S ribosomal protein S21 [K02971]
  TPHA0D03130 (TPHA_0D03130): 40S ribosomal protein S23 [K02973]
  TPHA0P00700 (TPHA_0P00700): 40S ribosomal protein S24 [K02974]
  TPHA0F00950 (TPHA_0F00950): 40S ribosomal protein S20 [K02975]
  TPHA0K01310 (TPHA_0K01310): 40S ribosomal protein S20 [K02975]
  TPHA0H00360 (TPHA_0H00360): 40S ribosomal protein S26 [K02976]
  TPHA0B02470 (TPHA_0B02470): 40S ribosomal protein S27 [K02978]
  TPHA0C02390 (TPHA_0C02390): ubiquitin-40S ribosomal protein S31 fusion protein [K02977]
  TPHA0F02520 (TPHA_0F02520): 40S ribosomal protein S28 [K02979]
  TPHA0J00570 (TPHA_0J00570): 40S ribosomal protein S28 [K02979]
  TPHA0B00790 (TPHA_0B00790): 40S ribosomal protein S29 [K02980]
  TPHA0F02710 (TPHA_0F02710): 40S ribosomal protein S30 [K02983]
  TPHA0G02380 (TPHA_0G02380): hypothetical protein [K14753]
  TPHA0G02840 (TPHA_0G02840): hypothetical protein [K14753]
  TPHA0G03270 (TPHA_0G03270): mitochondrial 37S ribosomal protein MRP4 [K02967]
  TPHA0F01940 (TPHA_0F01940): mitochondrial 37S ribosomal protein NAM9 [K02986]
  TPHA0C04360 (TPHA_0C04360): mitochondrial 37S ribosomal protein MRPS5 [K02988]
  TPHA0G03330 (TPHA_0G03330): mitochondrial 37S ribosomal protein YmS16 [K02990]
  TPHA0I02900 (TPHA_0I02900): mitochondrial 37S ribosomal protein RSM7 [K02992]
  TPHA0C03730 (TPHA_0C03730): mitochondrial 37S ribosomal protein MRPS8 [K02994]
  TPHA0M00720 (TPHA_0M00720): mitochondrial 37S ribosomal protein MRPS9 [K02996]
  TPHA0M01150 (TPHA_0M01150): hypothetical protein [K02946]
  TPHA0P01370 (TPHA_0P01370): mitochondrial 37S ribosomal protein YmS18 [K02948]
  TPHA0M01910 (TPHA_0M01910): putative mitochondrial 37S ribosomal protein MRPS12 [K02950]
  TPHA0C02950 (TPHA_0C02950): putative mitochondrial 37S ribosomal protein SWS2 [K02952]
  TPHA0I03150 (TPHA_0I03150): mitochondrial 37S ribosomal protein MRP2 [K02954]
  TPHA0D02290 (TPHA_0D02290): mitochondrial 37S ribosomal protein MRPS28 [K02956]
  TPHA0D00800 (TPHA_0D00800): mitochondrial 37S ribosomal protein MRPS16 [K02959]
  TPHA0H01950 (TPHA_0H01950): mitochondrial 37S ribosomal protein MRPS17 [K02961]
  TPHA0B02730 (TPHA_0B02730): mitochondrial 37S ribosomal protein RSM18 [K02963]
  TPHA0M01930 (TPHA_0M01930): mitochondrial 37S ribosomal protein RSM19 [K02965]
  TPHA0C03420 (TPHA_0C03420): mitochondrial 37S ribosomal protein RSM25 [K17402]
  TPHA0E02780 (TPHA_0E02780): mitochondrial 37S ribosomal protein RSM23 [K17408]
  TPHA0H00990 (TPHA_0H00990): mitochondrial 37S ribosomal protein RSM27 [K17411]
  TPHA0L00830 (TPHA_0L00830): mitochondrial 37S ribosomal protein RSM24 [K17413]
  TPHA0M00450 (TPHA_0M00450): mitochondrial 37S ribosomal protein YmS-T [K27290]
  TPHA0K00660 (TPHA_0K00660): hypothetical protein [K17415]
  TPHA0G03670 (TPHA_0G03670): mitochondrial 37S ribosomal protein YMR31 [K17417]
  TPHA0J01360 (TPHA_0J01360): 60S ribosomal protein L3 [K02925]
  TPHA0M00570 (TPHA_0M00570): 60S ribosomal protein L4 [K02930]
  TPHA0G01800 (TPHA_0G01800): 60S ribosomal protein L5 [K02932]
  TPHA0B00430 (TPHA_0B00430): 60S ribosomal protein L6 [K02934]
  TPHA0B01615 (TPHA_0B01615): 60S ribosomal protein L6 [K02934]
  TPHA0B03740 (TPHA_0B03740): hypothetical protein [K02937]
  TPHA0E02910 (TPHA_0E02910): 60S ribosomal protein L7 [K02937]
  TPHA0K02290 (TPHA_0K02290): 60S ribosomal protein L8 [K02936]
  TPHA0C01440 (TPHA_0C01440): 60S ribosomal protein L2 [K02938]
  TPHA0C04445 (TPHA_0C04445): 60S ribosomal protein L2 [K02938]
  TPHA0C03080 (TPHA_0C03080): 60S ribosomal protein L9 [K02940]
  TPHA0G00940 (TPHA_0G00940): 60S ribosomal protein L9 [K02940]
  TPHA0D00190 (TPHA_0D00190): 60S ribosomal protein L10 [K02866]
  TPHA0J02520 (TPHA_0J02520): 60S ribosomal protein L1 [K02865]
  TPHA0M01740 (TPHA_0M01740): 60S ribosomal protein L11 [K02868]
  TPHA0E01990 (TPHA_0E01990): 60S ribosomal protein L12 [K02870]
  TPHA0J03070 (TPHA_0J03070): 60S ribosomal protein L12 [K02870]
  TPHA0G02070 (TPHA_0G02070): 60S ribosomal protein L13 [K02873]
  TPHA0G02595 (TPHA_0G02595): 60S ribosomal protein L13 [K02873]
  TPHA0C03040 (TPHA_0C03040): 60S ribosomal protein L16 [K02872]
  TPHA0F01400 (TPHA_0F01400): 60S ribosomal protein L16 [K02872]
  TPHA0C03990 (TPHA_0C03990): 60S ribosomal protein L14 [K02875]
  TPHA0G02750 (TPHA_0G02750): 60S ribosomal protein L15 [K02877]
  TPHA0E03400 (TPHA_0E03400): 60S ribosomal protein L17 [K02880]
  TPHA0A00480 (TPHA_0A00480): 60S ribosomal protein L18 [K02883]
  TPHA0G01140 (TPHA_0G01140): 60S ribosomal protein L20 [K02882]
  TPHA0I00640 (TPHA_0I00640): 60S ribosomal protein L20 [K02882]
  TPHA0A03810 (TPHA_0A03810): 60S ribosomal protein L19 [K02885]
  TPHA0M01330 (TPHA_0M01330): 60S ribosomal protein L19 [K02885]
  TPHA0I01850 (TPHA_0I01850): 60S ribosomal protein L21 [K02889]
  TPHA0L01760 (TPHA_0L01760): 60S ribosomal protein L21 [K02889]
  TPHA0D00330 (TPHA_0D00330): 60S ribosomal protein L22 [K02891]
  TPHA0E00710 (TPHA_0E00710): 60S ribosomal protein L23 [K02894]
  TPHA0A00450 (TPHA_0A00450): 60S ribosomal protein L25 [K02893]
  TPHA0K01750 (TPHA_0K01750): 60S ribosomal protein L24 [K02896]
  TPHA0N00880 (TPHA_0N00880): ribosome biogenesis protein RLP24 [K02896]
  TPHA0K01250 (TPHA_0K01250): 60S ribosomal protein L26 [K02898]
  TPHA0D02790 (TPHA_0D02790): 60S ribosomal protein L27 [K02901]
  TPHA0J02030 (TPHA_0J02030): 60S ribosomal protein L28 [K02900]
  TPHA0C04460 (TPHA_0C04460): 60S ribosomal protein L29 [K02905]
  TPHA0K01740 (TPHA_0K01740): 60S ribosomal protein L30 [K02908]
  TPHA0B00670 (TPHA_0B00670): 60S ribosomal protein L31 [K02910]
  TPHA0E00690 (TPHA_0E00690): 60S ribosomal protein L32 [K02912]
  TPHA0K00930 (TPHA_0K00930): 60S ribosomal protein L34 [K02915]
  TPHA0A03140 (TPHA_0A03140): 60S ribosomal protein L35 [K02918]
  TPHA0G01700 (TPHA_0G01700): 60S ribosomal protein L33 [K02917]
  TPHA0D03620 (TPHA_0D03620): 60S ribosomal protein L36 [K02920]
  TPHA0H02010 (TPHA_0H02010): 60S ribosomal protein L36 [K02920]
  TPHA0B04660 (TPHA_0B04660): 60S ribosomal protein L37 [K02922]
  TPHA0E00520 (TPHA_0E00520): 60S ribosomal protein L43 [K02921]
  TPHA0K01460 (TPHA_0K01460): 60S ribosomal protein L38 [K02923]
  TPHA0A02620 (TPHA_0A02620): 60S ribosomal protein L39 [K02924]
  TPHA0D04600 (TPHA_0D04600): ubiquitin-60S ribosomal protein L40 fusion protein [K02927]
  TPHA0E00240 (TPHA_0E00240): ubiquitin-60S ribosomal protein L40 fusion protein [K02927]
  TPHA0A03205 (TPHA_0A03205): 60S ribosomal protein L41 [K02928]
  TPHA0F02160 (TPHA_0F02160): 60S ribosomal protein L42 [K02929]
  TPHA0F01000 (TPHA_0F01000): 60S acidic ribosomal protein P0 [K02941]
  TPHA0G02600 (TPHA_0G02600): 60S acidic ribosomal protein P1 [K02942]
  TPHA0P00830 (TPHA_0P00830): 60S acidic ribosomal protein P1 [K02942]
  TPHA0H02580 (TPHA_0H02580): 60S acidic ribosomal protein P2 [K02943]
  TPHA0J02720 (TPHA_0J02720): 60S acidic ribosomal protein P2 [K02943]
  TPHA0J00770 (TPHA_0J00770): mitochondrial 54S ribosomal protein MRPL1 [K02863]
  TPHA0J03030 (TPHA_0J03030): mitochondrial 54S ribosomal protein RML2 [K02886]
  TPHA0A04980 (TPHA_0A04980): mitochondrial 54S ribosomal protein YmL9 [K02906]
  TPHA0D02610 (TPHA_0D02610): mitochondrial 54S ribosomal protein YmL6 [K02926]
  TPHA0C01920 (TPHA_0C01920): mitochondrial 54S ribosomal protein YmL7/YmL5 [K02931]
  TPHA0A04990 (TPHA_0A04990): mitochondrial 54S ribosomal protein YmL16 [K02933]
  TPHA0C01980 (TPHA_0C01980): mitochondrial 54S ribosomal protein YmL11 [K02864]
  TPHA0O01630 (TPHA_0O01630): mitochondrial 54S ribosomal protein YmL19 [K02867]
  TPHA0J02360 (TPHA_0J02360): putative mitochondrial 54S ribosomal protein MNP1 [K02935]
  TPHA0E02090 (TPHA_0E02090): mitochondrial 54S ribosomal protein YmL23 [K02871]
  TPHA0A00600 (TPHA_0A00600): mitochondrial 54S ribosomal protein YmL10/YmL18 [K02876]
  TPHA0I01220 (TPHA_0I01220): hypothetical protein [K02879]
  TPHA0D03780 (TPHA_0D03780): mitochondrial 54S ribosomal protein IMG1 [K02884]
  TPHA0I00910 (TPHA_0I00910): mitochondrial 54S ribosomal protein YmL49 [K02888]
  TPHA0J02920 (TPHA_0J02920): mitochondrial 54S ribosomal protein YmL41 [K02892]
  TPHA0D01460 (TPHA_0D01460): mitochondrial 54S ribosomal protein YmL40 [K02895]
  TPHA0O00730 (TPHA_0O00730): mitochondrial 54S ribosomal protein YmL2 [K02899]
  TPHA0D03610 (TPHA_0D03610): mitochondrial 54S ribosomal protein YmL24/YmL14 [K02902]
  TPHA0I00330 (TPHA_0I00330): mitochondrial 54S ribosomal protein YmL33 [K02907]
  TPHA0O00270 (TPHA_0O00270): mitochondrial 54S ribosomal protein YmL32 [K02911]
  TPHA0K00490 (TPHA_0K00490): mitochondrial 54S ribosomal protein YmL39 [K02913]
  TPHA0A01770 (TPHA_0A01770): hypothetical protein [K02914]
  TPHA0J02170 (TPHA_0J02170): hypothetical protein [K02919]
  TPHA0K00230 (TPHA_0K00230): mitochondrial 54S ribosomal protein YmL28 [K17421]
  TPHA0I01170 (TPHA_0I01170): mitochondrial 54S ribosomal protein YmL27 [K17422]
  TPHA0J01120 (TPHA_0J01120): mitochondrial 54S ribosomal protein MRPL51 [K17424]
  TPHA0B04230 (TPHA_0B04230): mitochondrial 54S ribosomal protein YmL17/YmL30 [K17427]
  TPHA0B00520 (TPHA_0B00520): mitochondrial 54S ribosomal protein YmL4 [K17428]
  TPHA0H02300 (TPHA_0H02300): mitochondrial 54S ribosomal protein IMG2 [K17430]
  TPHA0G00530 (TPHA_0G00530): mitochondrial 54S ribosomal protein YmL44 [K17434]
  TPHA0O01470 (TPHA_0O01470): mitochondrial 54S ribosomal protein YmL37 [K17435]
  TPHA0A00540 (TPHA_0A00540): hypothetical protein [K15033; EC 3.1.1.29]
  TPHA0K02040 (TPHA_0K02040): mitochondrial 54S ribosomal protein YmL15 [K17437]
  TPHA0M00520 (TPHA_0M00520): mitochondrial 54S ribosomal protein YmL25 [K17438]
  TPHA0D02110 (TPHA_0D02110): mitochondrial 54S ribosomal protein YmL35 [K17439]
  TPHA0E03310 (TPHA_0E03310): mitochondrial 54S ribosomal protein MRP49 [K17440]
